TRANSCRIPTION_FACTOR_CPP
Theobroma cacao, PlantGSEA

Transcription related

Genes (7):
- Thecc1EG038379
- Thecc1EG037852
- Thecc1EG028771
- Thecc1EG037162
- Thecc1EG020677
- Thecc1EG026389
- Thecc1EG028353
